Nitrotoluene degradation in unclassified Bacteroides (metagenomic species pangenome msp_0658)
Subsystem of Gut microbiome atlas model msp_0658, a genome-scale metabolic model of unclassified Bacteroides (metagenomic species pangenome msp_0658). It holds 3 reactions.
The model file names no subsystems; reactions are grouped by the subsystem or pathway that their identifiers have in BiGG, VMH, KEGG or MetaCyc, so a group may be only a fragment of its pathway.

1. rxn07804, EC 1.-.-.-
   2 NADPH + 2 H+ + Trinitrotoluene -> H2O + 2 NADP + 4-Hydroxylamino-2,6-dinitrotoluene  (cytosol)

2. rxn07807, EC 1.-.-.-
   2 NADH + 2 H+ + Trinitrotoluene -> H2O + 2 NAD + 4-Hydroxylamino-2,6-dinitrotoluene  (cytosol)

3. rxn07832, EC 1.-.-.-
   2 NADH + 2 H+ + Trinitrotoluene <-> H2O + 2 NAD + 2-Hydroxylamino-4,6-dinitrotoluene  (cytosol)